Organism: Sphingopyxis alaskensis RB2256, genome GCF_000013985.1 (Alphaproteobacteria); 5 of 8 orthologous groups of one pathway present.

- PdxB, 4-phosphoerythronate dehydrogenase (COG1052; EC 1.1.1.290): SALA_RS03910 (WP_011541088.1, 332 aa)
  4-phospho-D-erythronate + NAD(+) = (R)-3-hydroxy-2-oxo-4-phosphooxybutanoate + NADH + H(+)
- dxs, Deoxyxylulose-5-phosphate synthase (COG1154; EC 2.2.1.7): SALA_RS12005 (WP_011542638.1, 642 aa)
  D-glyceraldehyde 3-phosphate + pyruvate + H(+) = 1-deoxy-D-xylulose 5-phosphate + CO2
- pdxA, 4-hydroxy-L-threonine phosphate dehydrogenase PdxA (COG1995; EC 1.1.1.262): SALA_RS07485 (WP_011541770.1, 339 aa)
  4-(phosphooxy)-L-threonine + NAD(+) = 3-amino-2-oxopropyl phosphate + CO2 + NADH
- pdxJ, Pyridoxine 5'-phosphate synthase PdxJ (COG0854; EC 2.6.99.2): SALA_RS07135 (WP_011541701.1, 248 aa)
  3-amino-2-oxopropyl phosphate + 1-deoxy-D-xylulose 5-phosphate = pyridoxine 5'-phosphate + phosphate + 2 H2O + H(+)
- pdxH, Pyridoxine/pyridoxamine 5'-phosphate oxidase (COG0259; EC 1.4.3.5): SALA_RS03275 (WP_041383623.1, 192 aa)
  (1) pyridoxamine 5'-phosphate + O2 + H2O = pyridoxal 5'-phosphate + H2O2 + NH4(+). (2) pyridoxine 5'-phosphate + O2 = pyridoxal 5'-phosphate + H2O2
Not found in this genome: pdxK (COG2240), SNZ1 (COG0214), SNZ2 (COG0311)

Pathway or system: Pyridoxal phosphate biosynthesis.
